Cell cycle organisation > cell cycle control > cyclin-dependent regulation
Davidia involucrata, MapMan bin assignment (PLAZA 5.0)

Identifier: 13.1.1
Parent bin: Cell cycle organisation > cell cycle control
Child terms with annotated genes: Cell cycle organisation > cell cycle control > cyclin-dependent regulation > cyclin activities (57); Cell cycle organisation > cell cycle control > cyclin-dependent regulation > cyclin-dependent protein kinase complex (15); Cell cycle organisation > cell cycle control > cyclin-dependent regulation > cyclin-dependent protein kinase inhibitor activities (17)

Cell cycle organisation > cell cycle control > cyclin-dependent regulation > cyclin activities (57):
Dinv00508, Dinv00876, Dinv01785, Dinv04058, Dinv07127, Dinv08901, Dinv08902, Dinv09444, Dinv13624, Dinv13842, Dinv14524, Dinv14655, Dinv14656, Dinv15511, Dinv15750, Dinv15776, Dinv15816, Dinv19578, Dinv19606, Dinv20781, Dinv23028, Dinv24899, Dinv26373, Dinv26861, Dinv26943,
Dinv29320, Dinv30009, Dinv30030, Dinv30537, Dinv31001, Dinv31102, Dinv31782, Dinv31949, Dinv34545, Dinv34754, Dinv35912, Dinv35924, Dinv36115, Dinv38067, Dinv38427, Dinv39228, Dinv39255, Dinv39269, Dinv39685, Dinv40175, Dinv40282, Dinv40464, Dinv42182, Dinv42241, Dinv42467,
Dinv42501, Dinv42636, Dinv43605, Dinv44045, Dinv44113, Dinv44838, Dinv44959

Cell cycle organisation > cell cycle control > cyclin-dependent regulation > cyclin-dependent protein kinase complex (15):
- Dinv10989
- Dinv30328
- Dinv21902
- Dinv36659
- Dinv04285
- Dinv41626
- Dinv04853
- Dinv23335
- Dinv14806
- Dinv08214
- Dinv05505
- Dinv23392
- Dinv16240
- Dinv10413
- Dinv29385

Cell cycle organisation > cell cycle control > cyclin-dependent regulation > cyclin-dependent protein kinase inhibitor activities (17):
- Dinv22175
- Dinv42142
- Dinv23609
- Dinv29587
- Dinv43160
- Dinv19206
- Dinv18068
- Dinv39865
- Dinv12413
- Dinv16928
- Dinv32957
- Dinv38246
- Dinv04651
- Dinv29977
- Dinv37179
- Dinv16991
- Dinv42940
